Pathway: Degradation of flavonoids - Nocardia farcinica IFM 10152
KEGG pathway nfa00946
Organism: Nocardia farcinica IFM 10152 (Prokaryotes > Bacteria > Actinomycetota > Nocardia)
Genes are placed on KEGG's reference pathway by orthology. The organism may not use every step.
Class: Metabolism > Biosynthesis of other secondary metabolites

Flavonoids are polyphenolic compounds with the C6-C3-C6 skeleton structure. Natural flavonoids, including their O-glycoside and C-glycoside forms, are synthesized as plant secondary metabolites and thus ubiquitously found in foods of plant origin. Because of the potential health benefits of dietary flavonoids, there has been much interest in characterizing the involvement of gut microbiome and identifying key metabolites and their interactions. For example, equol metabolized from soy products is known to have estrogenic activity.

## Reactions
- Daidzin => Daidzein. Daidzin + H2O <=> Daidzein + beta-D-Glucose (R13051, EC 3.2.1.21). Catalysed by beta-glucosidase: NFA_29580, NFA_34000; beta-glucosidase: NFA_26190.
- Genistin => Genistein. Genistin + H2O <=> Genistein + beta-D-Glucose (R13052, EC 3.2.1.21). Catalysed by beta-glucosidase: NFA_29580, NFA_34000; beta-glucosidase: NFA_26190.
- Rutin => Isoquercitrin. Rutin + H2O <=> Isoquercitrin + beta-L-Rhamnose (R13063, EC 3.2.1.40). Catalysed by alpha-L-rhamnosidase: NFA_34020.
- Isoquercitrin => Quercetin. Isoquercitrin + H2O <=> Quercetin + beta-D-Glucose (R13065, EC 3.2.1.21). Catalysed by beta-glucosidase: NFA_29580, NFA_34000; beta-glucosidase: NFA_26190.
- Naringin => Naringenin 7-O-beta-D-glucoside. Naringin + H2O <=> Naringenin 7-O-beta-D-glucoside + beta-L-Rhamnose (R13064, EC 3.2.1.40). Catalysed by alpha-L-rhamnosidase: NFA_34020.
- Naringenin 7-O-beta-D-glucoside => Naringenin. Naringenin 7-O-beta-D-glucoside + H2O <=> Naringenin + beta-D-Glucose (R13081, EC 3.2.1.21). Catalysed by beta-glucosidase: NFA_29580, NFA_34000; beta-glucosidase: NFA_26190.
